Carbohydrate-active enzymes of one genome, by CAZy family (locus or protein name [GenBank protein]).
Glycoside Hydrolases (GH) in 3 proteins; Carbohydrate-Binding Modules (CBM) in 1 proteins

GH13
  NCTC10125_00549 (MalL) [VEU62123.1]
GH65
  NCTC10125_00548 (KojP) [VEU62121.1]
CBM48+GH13
  NCTC10125_00550 (PulA) [VEU62125.1]

Name of this entry: Mesomycoplasma dispar NCTC10125.